# RNA biosynthesis > RNA polymerase II-dependent transcription > transcription co-activation > MEDIATOR complex > head module > component MED11

Organism: Glycine max
Source: MapMan bin assignment (MapMan store resource 533)

Genes assigned to this bin (2):
- LOC100306257 (uncharacterized LOC100306257)
- LOC100792126 (mediator of RNA polymerase II transcription subunit 11)

Identifier: 15.3.4.4.1.3
Parent bin: RNA biosynthesis > RNA polymerase II-dependent transcription > transcription co-activation > MEDIATOR complex > head module
